Transport, extracellular in Devosia soli GH2 10
Subsystem of EMBL GEMs Devosia soli GH2 10, a genome-scale metabolic model of Devosia soli GH2 10. It holds 27 reactions and 23 genes.
The model file names no subsystems; reactions are grouped by the subsystem or pathway that their identifiers have in BiGG, VMH, KEGG or MetaCyc, so a group may be only a fragment of its pathway.

reaction | equation | compartment | EC | gene rule | PMID
Acetaldehyde reversible transport | Acetaldehyde [extracellular space] ⇌ Acetaldehyde [cytosol] | several | - | none (spontaneous) | -
N-acetylneuraminate proton symport | N-Acetylneuraminate [extracellular space] + H+ [extracellular space] → N-Acetylneuraminate [cytosol] + H+ [cytosol] | several | - | - | -
L alanine reversible transport via proton symport | L-Alanine [extracellular space] + H+ [extracellular space] ⇌ L-Alanine [cytosol] + H+ [cytosol] | several | - | WP_046142631.1 | -
D arabinose reversible transport | D Arabinose [extracellular space] ⇌ D Arabinose [cytosol] | several | - | - | -
Benzoate transport (diffusion) | Benzoate [extracellular space] ⇌ Benzoate [cytosol] | several | - | none (spontaneous) | -
Choline transport via proton symport | Choline [extracellular space] + H+ [extracellular space] ⇌ Choline [cytosol] + H+ [cytosol] | several | - | WP_046142447.1 | -
CO2 transporter via diffusion | CO2 [extracellular space] ⇌ CO2 [cytosol] | several | - | none (spontaneous) | -
D lactate transport via proton symport | H+ [extracellular space] + D-Lactate [extracellular space] ⇌ H+ [cytosol] + D-Lactate [cytosol] | several | - | - | -
Deoxyribose transport via ABC system | ATP [cytosol] + H2O [cytosol] + Deoxyribose [extracellular space] → ADP [cytosol] + H+ [cytosol] + Phosphate [cytosol] + Deoxyribose [cytosol] | several | - | WP_046143644.1 and WP_046143802.1 and WP_046144144.1 and WP_046144263.1 | -
Ethanolamine transport via diffusion  extracellular | Ethanolamine [extracellular space] ⇌ Ethanolamine [cytosol] | several | - | - | -
Glycolate transport via proton symport, reversible | Glycolate [extracellular space] + H+ [extracellular space] ⇌ Glycolate [cytosol] + H+ [cytosol] | several | - | - | -
Glycerol transport via channel | Glycerol [cytosol] ⇌ Glycerol [extracellular space] | several | - | WP_046142440.1 | -
Glycine reversible transport via proton symport | Glycine [extracellular space] + H+ [extracellular space] ⇌ Glycine [cytosol] + H+ [cytosol] | several | - | WP_046142631.1 | -
H2O transport via diffusion | H2O [extracellular space] ⇌ H2O [cytosol] | several | - | WP_046142440.1 (can also be spontaneous) | -
H2St | Hydrogen sulfide [extracellular space] ⇌ Hydrogen sulfide [cytosol] | several | - | none (spontaneous) | -
Potassium reversible transport  via proton symport | H+ [extracellular space] + Potassium [extracellular space] → H+ [cytosol] + Potassium [cytosol] | several | - | WP_046143911.1 | -
L lactate reversible transport via proton symport | H+ [extracellular space] + L-Lactate [extracellular space] ⇌ H+ [cytosol] + L-Lactate [cytosol] | several | - | WP_046141926.1 | -
Maltotetraose transport via ABC system | ATP [cytosol] + H2O [cytosol] + Maltotetraose [extracellular space] → ADP [cytosol] + H+ [cytosol] + Maltotetraose [cytosol] + Phosphate [cytosol] | several | 3.6.3 | WP_046142008.1 and WP_046143829.1 and WP_046143988.1 | -
Sodium proton antiporter  HNA is 11 | Sodium [cytosol] + H+ [extracellular space] → H+ [cytosol] + Sodium [extracellular space] | several | - | WP_046141557.1 or WP_046142109.1 or WP_046142112.1 or WP_046144231.1 or WP_046144232.1 or WP_046144233.1 or WP_046144234.1 or WP_046144527.1 | -
Ammonia reversible transport | Ammonium [extracellular space] ⇌ Ammonium [cytosol] | several | - | WP_046142772.1 (can also be spontaneous) | -
NMN permease | NMN [extracellular space] → NMN [cytosol] | several | - | - | -
O2 transport  diffusion | O2 [extracellular space] ⇌ O2 [cytosol] | several | - | none (spontaneous) | -
Pantothenate reversible transport via proton symport | H+ [extracellular space] + (R)-Pantothenate [extracellular space] ⇌ H+ [cytosol] + (R)-Pantothenate [cytosol] | several | - | - | -
Pyridoxine transport via diffusion | Pyridoxine [extracellular space] ⇌ Pyridoxine [cytosol] | several | - | - | -
Pyruvate transport in via proton symport | H+ [extracellular space] + Pyruvate [extracellular space] ⇌ H+ [cytosol] + Pyruvate [cytosol] | several | - | WP_046141926.1 | -
SO4t4 2 | 2 Sodium [extracellular space] + Sulfate [extracellular space] → 2 Sodium [cytosol] + Sulfate [cytosol] | several | - | WP_046141195.1 | -
Spermidine transport out via proton antiport | Spermidine [cytosol] + H+ [extracellular space] → H+ [cytosol] + Spermidine [extracellular space] | several | - | WP_083982438.1 | -